Lipid metabolism > lipid degradation > phospholipase activities > phospholipase A1 activities > phosphatidylglycerol lipase (PLIP1)
Durio zibethinus, MapMan bin assignment (PLAZA 5.0)

Identifier: 5.7.2.1.3
Parent bin: Lipid metabolism > lipid degradation > phospholipase activities > phospholipase A1 activities

Genes assigned to this bin (4):
- Duzib138G1331
- Duzib268G1022
- Duzib133G1263
- Duzib138G1321
